One subsystem of AGORA2 Corynebacterium sp HFH0082, a genome-scale metabolic model of Corynebacterium sp HFH0082, version 2.01: 6 reactions and 9 genes.

1. acetolactate decarboxylase, EC 4.1.1.5
   (S)-2-Acetolactate + H+ -> (R)-Acetoin + CO2  (cytosol)
   Genes: HMPREF1206_RS05710

2. Hydroxymethylglutaryl-CoA lyase, EC 4.1.3.4
   Hydroxymethylglutaryl-CoA -> Acetoacetate + Acetyl-CoA  (cytosol)
   Genes: HMPREF1206_RS04440 or HMPREF1206_RS04465

3. acetoacetyl-CoA reductase reversible
   Acetoacetyl-CoA + H+ + NADPH -> (S)-3-hydroxybutanoyl-CoA(4-) + NADP+  (cytosol)
   Genes: HMPREF1206_RS09720

4. (S)-3-Hydroxybutanoyl-coa[c] 3-epimerase, EC 5.1.2.3
   (S)-3-hydroxybutanoyl-CoA(4-) <-> (R)-3-hydroxybutanoyl-CoA(4-)  (cytosol)
   Genes: HMPREF1206_RS01330

5. acyl-CoA dehydrogenase (butanoyl-CoA), EC 1.3.8.1
   crotonoyl-CoA(4-) + H+ + NADH <-> Butanoyl-CoA + NAD+  (cytosol)
   Genes: HMPREF1206_RS00660 or HMPREF1206_RS05605 or HMPREF1206_RS09945

6. acyl-CoA dehydrogenase (butanoyl-CoA)
   Butanoyl-CoA + FAD -> crotonoyl-CoA(4-) + FADH2  (cytosol)
   Genes: HMPREF1206_RS04430

Genes: HMPREF1206_RS01330, HMPREF1206_RS05710, HMPREF1206_RS00660, HMPREF1206_RS05605, HMPREF1206_RS09945, HMPREF1206_RS04430, HMPREF1206_RS04440, HMPREF1206_RS04465, HMPREF1206_RS09720

Subsystem: Butanoate metabolism